Cell Envelope Biosynthesis in Rudaea cellulosilytica DSM 22992
Subsystem of EMBL GEMs Rudaea cellulosilytica DSM 22992, a genome-scale metabolic model of Rudaea cellulosilytica DSM 22992. It holds 117 reactions and 42 genes.
The model file names no subsystems; reactions are grouped by the subsystem or pathway that their identifiers have in BiGG, VMH, KEGG or MetaCyc, so a group may be only a fragment of its pathway.

- Acetoacetyl-ACP + H+ + Nicotinamide adenine dinucleotide phosphate - reduced <-> (3R)-3-Hydroxyacyl-[acyl-carrier protein] + Nicotinamide adenine dinucleotide phosphate in the cytosol. 3-oxoacyl-[acyl-carrier-protein] reductase (n-C4:0) (EC 1.1.1.100), encoded by WP_018971402.1 or WP_018972376.1 or WP_018973707.1 or WP_018974101.1 or WP_018974566.1 or WP_026293088.1.
- (3R)-3-Hydroxyacyl-[acyl-carrier protein] -> But-2-enoyl-[acyl-carrier protein] + H2O in the cytosol. 3-hydroxyacyl-[acyl-carrier-protein] dehydratase (n-C4:0) (EC 4.2.1.58), encoded by WP_018972921.1.
- But-2-enoyl-[acyl-carrier protein] + H+ + Nicotinamide adenine dinucleotide - reduced -> Butyryl-ACP (n-C4:0ACP) + Nicotinamide adenine dinucleotide in the cytosol. Enoyl-[acyl-carrier-protein] reductase (NADH) (n-C4:0) (EC 2.3.1.-), encoded by WP_018974669.1.
- Butyryl-ACP (n-C4:0ACP) + H+ + Malonyl-[acyl-carrier protein] -> 3-Oxohexanoyl-[acyl-carrier protein] + Acyl carrier protein + CO2 in the cytosol. 3-oxoacyl-[acyl-carrier-protein] synthase (n-C6:0) (EC 2.3.1.86), encoded by WP_018974564.1 or WP_026293536.1.
- 3-Oxohexanoyl-[acyl-carrier protein] + H+ + Nicotinamide adenine dinucleotide phosphate - reduced <-> (R)-3-Hydroxyhexanoyl-[acyl-carrier protein] + Nicotinamide adenine dinucleotide phosphate in the cytosol. 3-oxoacyl-[acyl-carrier-protein] reductase (n-C6:0) (EC 2.3.1.86), encoded by WP_018971402.1 or WP_018972376.1 or WP_018973707.1 or WP_018974101.1 or WP_018974566.1 or WP_026293088.1.
- (R)-3-Hydroxyhexanoyl-[acyl-carrier protein] -> H2O + Trans-Hex-2-enoyl-[acyl-carrier protein] in the cytosol. 3-hydroxyacyl-[acyl-carrier-protein] dehydratase (n-C6:0) (EC 4.2.1.59), encoded by WP_018972921.1.
- H+ + Nicotinamide adenine dinucleotide - reduced + Trans-Hex-2-enoyl-[acyl-carrier protein] -> Hexanoyl-ACP (n-C6:0ACP) + Nicotinamide adenine dinucleotide in the cytosol. Enoyl-[acyl-carrier-protein] reductase (NADH) (n-C6:0) (EC 2.3.1.-), encoded by WP_018974669.1.
- H+ + Hexanoyl-ACP (n-C6:0ACP) + Malonyl-[acyl-carrier protein] -> 3-Oxooctanoyl-[acyl-carrier protein] + Acyl carrier protein + CO2 in the cytosol. 3-oxoacyl-[acyl-carrier-protein] synthase (n-C8:0) (EC 2.3.1.86), encoded by WP_018974564.1 or WP_026293536.1.
- 3-Oxooctanoyl-[acyl-carrier protein] + H+ + Nicotinamide adenine dinucleotide phosphate - reduced <-> (R)-3-Hydroxyoctanoyl-[acyl-carrier protein] + Nicotinamide adenine dinucleotide phosphate in the cytosol. 3-oxoacyl-[acyl-carrier-protein] reductase (n-C8:0) (EC 2.3.1.86), encoded by WP_018971402.1 or WP_018972376.1 or WP_018973707.1 or WP_018974101.1 or WP_018974566.1 or WP_026293088.1.
- (R)-3-Hydroxyoctanoyl-[acyl-carrier protein] -> H2O + Trans-Oct-2-enoyl-[acyl-carrier protein] in the cytosol. 3-hydroxyacyl-[acyl-carrier-protein] dehydratase (n-C8:0) (EC 4.2.1.59), encoded by WP_018972921.1.
- H+ + Nicotinamide adenine dinucleotide - reduced + Trans-Oct-2-enoyl-[acyl-carrier protein] -> Nicotinamide adenine dinucleotide + Octanoyl-ACP (n-C8:0ACP) in the cytosol. Enoyl-[acyl-carrier-protein] reductase (NADH) (n-C8:0) (EC 2.3.1.-), encoded by WP_018974669.1.
- H+ + Malonyl-[acyl-carrier protein] + Octanoyl-ACP (n-C8:0ACP) -> 3-Oxodecanoyl-[acyl-carrier protein] + Acyl carrier protein + CO2 in the cytosol. 3-oxoacyl-[acyl-carrier-protein] synthase (n-C10:0) (EC 2.3.1.86), encoded by WP_018974564.1 or WP_026293536.1.
- 3-Oxodecanoyl-[acyl-carrier protein] + H+ + Nicotinamide adenine dinucleotide phosphate - reduced <-> (R)-3-Hydroxydecanoyl-[acyl-carrier protein] + Nicotinamide adenine dinucleotide phosphate in the cytosol. 3-oxoacyl-[acyl-carrier-protein] reductase (n-C10:0) (EC 2.3.1.86), encoded by WP_018971402.1 or WP_018972376.1 or WP_018973707.1 or WP_018974101.1 or WP_018974566.1 or WP_026293088.1.
- (R)-3-Hydroxydecanoyl-[acyl-carrier protein] -> H2O + Trans-Dec-2-enoyl-[acyl-carrier protein] in the cytosol. 3-hydroxyacyl-[acyl-carrier-protein] dehydratase (n-C10:0) (EC 4.2.1.59), encoded by WP_018972921.1.
- H+ + Nicotinamide adenine dinucleotide - reduced + Trans-Dec-2-enoyl-[acyl-carrier protein] -> Decanoyl-ACP (n-C10:0ACP) + Nicotinamide adenine dinucleotide in the cytosol. Enoyl-[acyl-carrier-protein] reductase (NADH) (n-C10:0) (EC 2.3.1.-), encoded by WP_018974669.1.
- Decanoyl-ACP (n-C10:0ACP) + H+ + Malonyl-[acyl-carrier protein] -> 3-Oxododecanoyl-[acyl-carrier protein] + Acyl carrier protein + CO2 in the cytosol. 3-oxoacyl-[acyl-carrier-protein] synthase (n-C12:0) (EC 2.3.1.86), encoded by WP_018974564.1 or WP_026293536.1.
- 3-Oxododecanoyl-[acyl-carrier protein] + H+ + Nicotinamide adenine dinucleotide phosphate - reduced <-> (R)-3-Hydroxydodecanoyl-[acyl-carrier protein] + Nicotinamide adenine dinucleotide phosphate in the cytosol. 3-oxoacyl-[acyl-carrier-protein] reductase (n-C12:0) (EC 2.3.1.86), encoded by WP_018971402.1 or WP_018972376.1 or WP_018973707.1 or WP_018974101.1 or WP_018974566.1 or WP_026293088.1.
- (R)-3-Hydroxydodecanoyl-[acyl-carrier protein] -> H2O + Trans-Dodec-2-enoyl-[acyl-carrier protein] in the cytosol. 3-hydroxyacyl-[acyl-carrier-protein] dehydratase (n-C12:0) (EC 4.2.1.59), encoded by WP_018972921.1.
- H+ + Nicotinamide adenine dinucleotide - reduced + Trans-Dodec-2-enoyl-[acyl-carrier protein] -> Dodecanoyl-ACP (n-C12:0ACP) + Nicotinamide adenine dinucleotide in the cytosol. Enoyl-[acyl-carrier-protein] reductase (NADH) (n-C12:0) (EC 2.3.1.-), encoded by WP_018974669.1.
- Dodecanoyl-ACP (n-C12:0ACP) + H+ + Malonyl-[acyl-carrier protein] -> 3-Oxotetradecanoyl-[acyl-carrier protein] + Acyl carrier protein + CO2 in the cytosol. 3-oxoacyl-[acyl-carrier-protein] synthase (n-C14:0) (EC 2.3.1.86), encoded by WP_018974564.1 or WP_026293536.1.
- 3-Oxotetradecanoyl-[acyl-carrier protein] + H+ + Nicotinamide adenine dinucleotide phosphate - reduced <-> (R)-3-Hydroxytetradecanoyl-[acyl-carrier protein] + Nicotinamide adenine dinucleotide phosphate in the cytosol. 3-oxoacyl-[acyl-carrier-protein] reductase (n-C14:0) (EC 2.3.1.86), encoded by WP_018971402.1 or WP_018972376.1 or WP_018973707.1 or WP_018974101.1 or WP_018974566.1 or WP_026293088.1.
- (R)-3-Hydroxytetradecanoyl-[acyl-carrier protein] -> H2O + Trans-Tetradec-2-enoyl-[acyl-carrier protein] in the cytosol. 3-hydroxyacyl-[acyl-carrier-protein] dehydratase (n-C14:0) (EC 4.2.1.59), encoded by WP_018972921.1.
- H+ + Nicotinamide adenine dinucleotide - reduced + Trans-Tetradec-2-enoyl-[acyl-carrier protein] -> Myristoyl-ACP (n-C14:0ACP) + Nicotinamide adenine dinucleotide in the cytosol. Enoyl-[acyl-carrier-protein] reductase (NADH) (n-C14:0) (EC 2.3.1.-), encoded by WP_018974669.1.
- H+ + Malonyl-[acyl-carrier protein] + Myristoyl-ACP (n-C14:0ACP) -> 3-Oxohexadecanoyl-[acyl-carrier protein] + Acyl carrier protein + CO2 in the cytosol. 3-oxoacyl-[acyl-carrier-protein] synthase (n-C16:0) (EC 2.3.1.86), encoded by WP_018974564.1 or WP_026293536.1.
- 3-Oxohexadecanoyl-[acyl-carrier protein] + H+ + Nicotinamide adenine dinucleotide phosphate - reduced <-> R-3-hydroxypalmitoyl-[acyl-carrier protein] + Nicotinamide adenine dinucleotide phosphate in the cytosol. 3-oxoacyl-[acyl-carrier-protein] reductase (n-C16:0) (EC 2.3.1.86), encoded by WP_018971402.1 or WP_018972376.1 or WP_018973707.1 or WP_018974101.1 or WP_018974566.1 or WP_026293088.1.
- R-3-hydroxypalmitoyl-[acyl-carrier protein] -> H2O + Trans-Hexadec-2-enoyl-[acyl-carrier protein] in the cytosol. 3-hydroxyacyl-[acyl-carrier-protein] dehydratase (n-C16:0) (EC 4.2.1.59), encoded by WP_018972921.1.
- H+ + Nicotinamide adenine dinucleotide - reduced + Trans-Hexadec-2-enoyl-[acyl-carrier protein] -> Nicotinamide adenine dinucleotide + Palmitoyl-ACP (n-C16:0ACP) in the cytosol. Enoyl-[acyl-carrier-protein] reductase (NADH) (n-C16:0) (EC 1.3.1.9), encoded by WP_018974669.1.
- H+ + Malonyl-[acyl-carrier protein] + Palmitoyl-ACP (n-C16:0ACP) -> 3-Oxooctadecanoyl-[acyl-carrier protein] + Acyl carrier protein + CO2 in the cytosol. 3-oxoacyl-[acyl-carrier-protein] synthase (n-C18:0) (EC 2.3.1.41), encoded by WP_018974564.1 or WP_026293536.1.
- 3-Oxooctadecanoyl-[acyl-carrier protein] + H+ + Nicotinamide adenine dinucleotide phosphate - reduced <-> (R)-3-Hydroxyoctadecanoyl-[acyl-carrier protein] + Nicotinamide adenine dinucleotide phosphate in the cytosol. 3-oxoacyl-[acyl-carrier-protein] reductase (n-C18:0) (EC 1.1.1.100), encoded by WP_018971402.1 or WP_018972376.1 or WP_018973707.1 or WP_018974101.1 or WP_018974566.1 or WP_026293088.1.
- (R)-3-Hydroxyoctadecanoyl-[acyl-carrier protein] -> H2O + Trans-octadec-2-enoyl-[acyl-carrier protein] in the cytosol. 3-hydroxyacyl-[acyl-carrier-protein] dehydratase (n-C18:0) (EC 4.2.1.61), encoded by WP_018972921.1.
- H+ + Nicotinamide adenine dinucleotide - reduced + Trans-octadec-2-enoyl-[acyl-carrier protein] -> Nicotinamide adenine dinucleotide + Octadecanoyl-ACP (n-C18:0ACP) in the cytosol. Enoyl-[acyl-carrier-protein] reductase (NADH) (n-C18:0) (EC 1.3.1.9), encoded by WP_018974669.1.
- H+ + Nicotinamide adenine dinucleotide phosphate - reduced + Trans-octadec-2-enoyl-[acyl-carrier protein] -> Nicotinamide adenine dinucleotide phosphate + Octadecanoyl-ACP (n-C18:0ACP) in the cytosol. Enoyl-[acyl-carrier-protein] reductase (NADPH) (n-C18:0) (EC 1.3.1.10), encoded by WP_018974669.1.
- Acyl carrier protein + ATP + Tetradecanoate (n-C14:0) -> AMP + Myristoyl-ACP (n-C14:0ACP) + Diphosphate in the cytosol. Acyl-[acyl-carrier-protein] synthetase (n-C14:0) (EC 6.2.1.20), encoded by WP_018972548.1.
- H2O + Myristoyl-ACP (n-C14:0ACP) -> Acyl carrier protein + H+ + Tetradecanoate (n-C14:0) in the cytosol. Fatty-acyl-ACP hydrolase (EC 3.1.2.14), encoded by WP_018972191.1.
- Acyl carrier protein + ATP + Tetradecenoate (n-C14:1) -> AMP + Diphosphate + Cis-tetradec-7-enoyl-[acyl-carrier protein] (n-C14:1) in the cytosol. Acyl-[acyl-carrier-protein] synthetase  (n-C14:1) (EC 6.2.1.20), encoded by WP_018972548.1.
- H+ + Malonyl-[acyl-carrier protein] + Cis-tetradec-7-enoyl-[acyl-carrier protein] (n-C14:1) -> 3-oxo-cis-palm-9-eoyl-[acyl-carrier protein] + Acyl carrier protein + CO2 in the cytosol. 3-oxoacyl-[acyl-carrier-protein] synthase (n-C16:1) (EC 2.3.1.41), encoded by WP_026293536.1.
- 3-oxo-cis-palm-9-eoyl-[acyl-carrier protein] + H+ + Nicotinamide adenine dinucleotide phosphate - reduced -> (R)-3-hydroxy-cis-palm-9-eoyl-[acyl-carrier protein] + Nicotinamide adenine dinucleotide phosphate in the cytosol. 3-oxoacyl-[acyl-carrier-protein] reductase (n-C16:1) (EC 1.1.1.100), encoded by WP_018971402.1 or WP_018972376.1 or WP_018973707.1 or WP_018974101.1 or WP_018974566.1 or WP_026293088.1.
- (R)-3-hydroxy-cis-palm-9-eoyl-[acyl-carrier protein] -> H2O + Trans-3-cis-9-palmitoleoyl-[acyl-carrier protein] in the cytosol. 3-hydroxyacyl-[acyl-carrier-protein] dehydratase (n-C16:1) (EC 4.2.1.61), encoded by WP_018972921.1.
- H+ + Nicotinamide adenine dinucleotide - reduced + Trans-3-cis-9-palmitoleoyl-[acyl-carrier protein] -> Cis-hexadec-9-enoyl-[acyl-carrier protein] (n-C16:1) + Nicotinamide adenine dinucleotide in the cytosol. Enoyl-[acyl-carrier-protein] reductase (NADH) (n-C16:1) (EC 1.3.1.9), encoded by WP_018974669.1.
- H+ + Cis-hexadec-9-enoyl-[acyl-carrier protein] (n-C16:1) + Malonyl-[acyl-carrier protein] -> 3-oxo-cis-vacc-11-enoyl-[acyl-carrier protein] + Acyl carrier protein + CO2 in the cytosol. 3-oxoacyl-[acyl-carrier-protein] synthase (n-C18:1) (EC 2.3.1.179), encoded by WP_018974564.1 or WP_026293536.1.
- 3-oxo-cis-vacc-11-enoyl-[acyl-carrier protein] + H+ + Nicotinamide adenine dinucleotide phosphate - reduced -> (R)-3-hydroxy-cis-vacc-11-enoyl-[acyl-carrier protein] + Nicotinamide adenine dinucleotide phosphate in the cytosol. 3-oxoacyl-[acyl-carrier-protein] reductase (n-C18:1) (EC 1.1.1.100), encoded by WP_018971402.1 or WP_018972376.1 or WP_018973707.1 or WP_018974101.1 or WP_018974566.1 or WP_026293088.1.
- (R)-3-hydroxy-cis-vacc-11-enoyl-[acyl-carrier protein] -> H2O + Trans-3-cis-11-vacceoyl-[acyl-carrier protein] in the cytosol. 3-hydroxyacyl-[acyl-carrier-protein] dehydratase (n-C18:1) (EC 4.2.1.61), encoded by WP_018972921.1.
- H+ + Nicotinamide adenine dinucleotide - reduced + Trans-3-cis-11-vacceoyl-[acyl-carrier protein] -> Nicotinamide adenine dinucleotide + Cis-octadec-11-enoyl-[acyl-carrier protein] (n-C18:1) in the cytosol. Enoyl-[acyl-carrier-protein] reductase (NADH) (n-C18:1) (EC 1.3.1.9), encoded by WP_018974669.1.
- H+ + Nicotinamide adenine dinucleotide phosphate - reduced + Trans-3-cis-11-vacceoyl-[acyl-carrier protein] -> Nicotinamide adenine dinucleotide phosphate + Cis-octadec-11-enoyl-[acyl-carrier protein] (n-C18:1) in the cytosol. Enoyl-[acyl-carrier-protein] reductase (NADPH) (n-C18:1) (EC 1.3.1.10), encoded by WP_018974669.1.
- Acyl carrier protein + ATP + Hexadecanoate (n-C16:0) -> AMP + Palmitoyl-ACP (n-C16:0ACP) + Diphosphate in the cytosol. Acyl-[acyl-carrier-protein] synthetase  (n-C16:0) (EC 6.2.1.20), encoded by WP_018972548.1.
- H2O + Palmitoyl-ACP (n-C16:0ACP) -> Acyl carrier protein + H+ + Hexadecanoate (n-C16:0) in the cytosol. Fatty-acyl-ACP hydrolase (EC 3.1.2.14), encoded by WP_018972191.1.
- Acyl carrier protein + ATP + Hexadecenoate (n-C16:1) -> AMP + Cis-hexadec-9-enoyl-[acyl-carrier protein] (n-C16:1) + Diphosphate in the cytosol. Acyl-[acyl-carrier-protein] synthetase  (n-C16:1), encoded by WP_018972548.1.
- H2O + Cis-hexadec-9-enoyl-[acyl-carrier protein] (n-C16:1) -> Acyl carrier protein + H+ + Hexadecenoate (n-C16:1) in the cytosol. Fatty-acyl-ACP hydrolase (EC 3.1.2.14), encoded by WP_018972191.1.
- Acyl carrier protein + ATP + Octadecenoate (n-C18:1) -> AMP + Cis-octadec-11-enoyl-[acyl-carrier protein] (n-C18:1) + Diphosphate in the cytosol. Acyl-[acyl-carrier-protein] synthetase  (n-C18:1), encoded by WP_018972548.1.
- Acyl carrier protein + ATP + Octadecanoate (n-C18:0) -> AMP + Octadecanoyl-ACP (n-C18:0ACP) + Diphosphate in the cytosol. Acyl-[acyl-carrier-protein] synthetase  (n-C18:0) (EC 6.2.1.20), encoded by WP_018972548.1.
- Acyl carrier protein + ATP + Dodecanoate (n-C12:0) -> AMP + Dodecanoyl-ACP (n-C12:0ACP) + Diphosphate in the cytosol. Acyl-[acyl-carrier-protein] synthetase  (n-C12:0) (EC 6.2.1.), encoded by WP_018972548.1.
- Dodecanoyl-ACP (n-C12:0ACP) + H2O -> Acyl carrier protein + Dodecanoate (n-C12:0) + H+ in the cytosol. Fatty-acyl-ACP hydrolase (EC 3.1.2.21), encoded by WP_018972191.1.
- Acyl carrier protein + ATP + Decanoate (n-C10:0) -> AMP + Decanoyl-ACP (n-C10:0ACP) + Diphosphate in the cytosol. Acyl-[acyl-carrier-protein] synthetase  (n-C10:0) (EC 6.2.1.20), encoded by WP_018972548.1.
- Decanoyl-ACP (n-C10:0ACP) + H2O -> Acyl carrier protein + Decanoate (n-C10:0) + H+ in the cytosol. Fatty-acyl-ACP hydrolase (EC 3.1.2.21), encoded by WP_018972191.1.
- Acyl carrier protein + ATP + Octanoate (n-C8:0) -> AMP + Octanoyl-ACP (n-C8:0ACP) + Diphosphate in the cytosol. Acyl-[acyl-carrier-protein] synthetase  (n-C8:0) (EC 6.2.1.), encoded by WP_018972548.1.
- H2O + Octanoyl-ACP (n-C8:0ACP) -> Acyl carrier protein + H+ + Octanoate (n-C8:0) in the cytosol. Fatty-acyl-ACP hydrolase (EC 3.1.2.21), encoded by WP_018972191.1.
- H+ + Nicotinamide adenine dinucleotide phosphate - reduced + Trans-3-cis-9-palmitoleoyl-[acyl-carrier protein] -> Cis-hexadec-9-enoyl-[acyl-carrier protein] (n-C16:1) + Nicotinamide adenine dinucleotide phosphate in the cytosol. Enoyl-[acyl-carrier-protein] reductase (NADPH) (n-C16:1) (EC 1.3.1.10), encoded by WP_018974669.1.
- H2O + Cis-tetradec-7-enoyl-[acyl-carrier protein] (n-C14:1) -> Acyl carrier protein + H+ + Tetradecenoate (n-C14:1) in the cytosol. Fatty-acyl-ACP hydrolase (EC 3.1.2.14), encoded by WP_018972191.1.
- H+ + Nicotinamide adenine dinucleotide phosphate - reduced + Trans-Hexadec-2-enoyl-[acyl-carrier protein] -> Nicotinamide adenine dinucleotide phosphate + Palmitoyl-ACP (n-C16:0ACP) in the cytosol. Enoyl-[acyl-carrier-protein] reductase (NADPH) (n-C16:0) (EC 1.3.1.10), encoded by WP_018974669.1.
- H+ + Nicotinamide adenine dinucleotide phosphate - reduced + Trans-Tetradec-2-enoyl-[acyl-carrier protein] -> Myristoyl-ACP (n-C14:0ACP) + Nicotinamide adenine dinucleotide phosphate in the cytosol. Enoyl-[acyl-carrier-protein] reductase (NADPH) (n-C14:0) (EC 2.3.1.86), encoded by WP_018974669.1.
- H+ + Nicotinamide adenine dinucleotide phosphate - reduced + Trans-Dodec-2-enoyl-[acyl-carrier protein] -> Dodecanoyl-ACP (n-C12:0ACP) + Nicotinamide adenine dinucleotide phosphate in the cytosol. Enoyl-[acyl-carrier-protein] reductase (NADPH) (n-C12:0) (EC 2.3.1.86), encoded by WP_018974669.1.
- H+ + Nicotinamide adenine dinucleotide phosphate - reduced + Trans-Dec-2-enoyl-[acyl-carrier protein] -> Decanoyl-ACP (n-C10:0ACP) + Nicotinamide adenine dinucleotide phosphate in the cytosol. Enoyl-[acyl-carrier-protein] reductase (NADPH) (n-C10:0) (EC 2.3.1.86), encoded by WP_018974669.1.
- Trans-Dec-2-enoyl-[acyl-carrier protein] <-> Cis-dec-3-enoyl-[acyl-carrier protein] (n-C10:1) in the cytosol. Trans-2-decenoyl-ACP isomerase, no gene assigned.
- Cis-dec-3-enoyl-[acyl-carrier protein] (n-C10:1) + H+ + Malonyl-[acyl-carrier protein] -> 3-oxo-cis-dodec-5-enoyl-[acyl-carrier protein] + Acyl carrier protein + CO2 in the cytosol. 3-oxoacyl-[acyl-carrier-protein] synthase (n-C12:1) (EC 2.3.1.41), encoded by WP_026293536.1.
- 3-oxo-cis-dodec-5-enoyl-[acyl-carrier protein] + H+ + Nicotinamide adenine dinucleotide phosphate - reduced -> (R)-3-hydroxy-cis-dodec-5-enoyl-[acyl-carrier protein] + Nicotinamide adenine dinucleotide phosphate in the cytosol. 3-oxoacyl-[acyl-carrier-protein] reductase (n-C12:1) (EC 1.1.1.100), encoded by WP_018971402.1 or WP_018972376.1 or WP_018973707.1 or WP_018974101.1 or WP_018974566.1 or WP_026293088.1.
- (R)-3-hydroxy-cis-dodec-5-enoyl-[acyl-carrier protein] -> H2O + Trans-3-cis-5-dodecenoyl-[acyl-carrier protein] in the cytosol. 3-hydroxyacyl-[acyl-carrier-protein] dehydratase (n-C12:1) (EC 4.2.1.61), encoded by WP_018972921.1.
- H+ + Nicotinamide adenine dinucleotide - reduced + Trans-3-cis-5-dodecenoyl-[acyl-carrier protein] -> Cis-dodec-5-enoyl-[acyl-carrier protein] (n-C12:1) + Nicotinamide adenine dinucleotide in the cytosol. Enoyl-[acyl-carrier-protein] reductase (NADH) (n-C12:1) (EC 1.3.1.9), encoded by WP_018974669.1.
- Cis-dodec-5-enoyl-[acyl-carrier protein] (n-C12:1) + H+ + Malonyl-[acyl-carrier protein] -> 3-oxo-cis-myristol-7-eoyl-[acyl-carrier protein] + Acyl carrier protein + CO2 in the cytosol. 3-oxoacyl-[acyl-carrier-protein] synthase (n-C14:1) (EC 2.3.1.41), encoded by WP_026293536.1.
- 3-oxo-cis-myristol-7-eoyl-[acyl-carrier protein] + H+ + Nicotinamide adenine dinucleotide phosphate - reduced -> (R)-3-hydroxy-cis-myristol-7-eoyl-[acyl-carrier protein] + Nicotinamide adenine dinucleotide phosphate in the cytosol. 3-oxoacyl-[acyl-carrier-protein] reductase (n-C14:1) (EC 1.1.1.100), encoded by WP_018971402.1 or WP_018972376.1 or WP_018973707.1 or WP_018974101.1 or WP_018974566.1 or WP_026293088.1.
- (R)-3-hydroxy-cis-myristol-7-eoyl-[acyl-carrier protein] -> H2O + Trans-3-cis-7-myristoleoyl-[acyl-carrier protein] in the cytosol. 3-hydroxyacyl-[acyl-carrier-protein] dehydratase (n-C14:1) (EC 4.2.1.61), encoded by WP_018972921.1.
- H+ + Nicotinamide adenine dinucleotide - reduced + Trans-3-cis-7-myristoleoyl-[acyl-carrier protein] -> Nicotinamide adenine dinucleotide + Cis-tetradec-7-enoyl-[acyl-carrier protein] (n-C14:1) in the cytosol. Enoyl-[acyl-carrier-protein] reductase (NADH) (n-C14:1) (EC 1.3.1.9), encoded by WP_018974669.1.
- H+ + Nicotinamide adenine dinucleotide phosphate - reduced + Trans-3-cis-7-myristoleoyl-[acyl-carrier protein] -> Nicotinamide adenine dinucleotide phosphate + Cis-tetradec-7-enoyl-[acyl-carrier protein] (n-C14:1) in the cytosol. Enoyl-[acyl-carrier-protein] reductase (NADPH) (n-C14:1) (EC 1.3.1.10), encoded by WP_018974669.1.
- H+ + Nicotinamide adenine dinucleotide phosphate - reduced + Trans-3-cis-5-dodecenoyl-[acyl-carrier protein] -> Cis-dodec-5-enoyl-[acyl-carrier protein] (n-C12:1) + Nicotinamide adenine dinucleotide phosphate in the cytosol. Enoyl-[acyl-carrier-protein] reductase (NADPH) (n-C12:1) (EC 1.3.1.10), encoded by WP_018974669.1.
- H+ + Nicotinamide adenine dinucleotide phosphate - reduced + Trans-Oct-2-enoyl-[acyl-carrier protein] -> Nicotinamide adenine dinucleotide phosphate + Octanoyl-ACP (n-C8:0ACP) in the cytosol. Enoyl-[acyl-carrier-protein] reductase (NADPH) (n-C8:0) (EC 2.3.1.86), encoded by WP_018974669.1.
- H+ + Nicotinamide adenine dinucleotide phosphate - reduced + Trans-Hex-2-enoyl-[acyl-carrier protein] -> Hexanoyl-ACP (n-C6:0ACP) + Nicotinamide adenine dinucleotide phosphate in the cytosol. Enoyl-[acyl-carrier-protein] reductase (NADPH) (n-C6:0) (EC 2.3.1.86), encoded by WP_018974669.1.
- But-2-enoyl-[acyl-carrier protein] + H+ + Nicotinamide adenine dinucleotide phosphate - reduced -> Butyryl-ACP (n-C4:0ACP) + Nicotinamide adenine dinucleotide phosphate in the cytosol. Enoyl-[acyl-carrier-protein] reductase (NADPH) (n-C4:0) (EC 2.3.1.86), encoded by WP_018974669.1.
- 2 D-Alanine + ATP <-> ADP + D-Alanyl-D-alanine + H+ + Phosphate in the cytosol. D-alanine-D-alanine ligase (reversible) (EC 6.3.2.4), encoded by WP_018972758.1 or WP_018973600.1.
- D-Alanyl-D-alanine + ATP + UDP-N-acetylmuramoyl-L-alanyl-D-gamma-glutamyl-meso-2,6-diaminopimelate -> ADP + H+ + Phosphate + UDP-N-acetylmuramoyl-L-alanyl-D-glutamyl-meso-2,6-diaminopimeloyl-D-alanyl-D-alanine in the cytosol. UDP-N-acetylmuramoyl-L-alanyl-D-glutamyl-meso-2,6-diaminopimeloyl-D-alanyl-D-alanine synthetase (EC 6.3.2.10), encoded by WP_026293189.1.
- Undecaprenyl phosphate + UDP-N-acetylmuramoyl-L-alanyl-D-glutamyl-meso-2,6-diaminopimeloyl-D-alanyl-D-alanine -> Undecaprenyl-diphospho-N-acetylmuramoyl-L-alanyl-D-glutamyl-meso-2,6-diaminopimeloyl-D-alanyl-D-alanine + UMP in the cytosol. Phospho-N-acetylmuramoyl-pentapeptide-transferase (meso-2,6-diaminopimelate) (EC 2.7.8.13), encoded by WP_018972754.1.
- UDP-N-acetyl-D-glucosamine + Undecaprenyl-diphospho-N-acetylmuramoyl-L-alanyl-D-glutamyl-meso-2,6-diaminopimeloyl-D-alanyl-D-alanine -> H+ + Undecaprenyl-diphospho-N-acetylmuramoyl-(N-acetylglucosamine)-L-ala-D-glu-meso-2,6-diaminopimeloyl-D-ala-D-ala + UDP in the cytosol. UDP-N-acetylglucosamine-N-acetylmuramyl-(pentapeptide)pyrophosphoryl-undecaprenol N-acetylglucosamine transferase (EC 2.4.1.227), encoded by WP_018971675.1 or WP_018972756.1.
- ATP [cytosol] + Coenzyme A [cytosol] + Decanoate (n-C10:0) [periplasm] + H+ [periplasm] -> AMP [cytosol] + Decanoyl-CoA (n-C10:0CoA) [cytosol] + H+ [cytosol] + Diphosphate [cytosol]. Fatty-acid-CoA ligase (decanoate transport via vectoral Co-A coupling), encoded by WP_018973035.1 or WP_018974243.1 or WP_018974620.1.
- Decanoyl-CoA (n-C10:0CoA) + H2O -> Coenzyme A + Decanoate (n-C10:0) + H+ in the cytosol. Fatty-acid-CoA thioesterase (decanoate) (EC 3.1.2.2), encoded by WP_018973761.1.
- ATP [cytosol] + Coenzyme A [cytosol] + Dodecanoate (n-C12:0) [periplasm] + H+ [periplasm] -> AMP [cytosol] + Dodecanoyl-CoA (n-C12:0CoA) [cytosol] + H+ [cytosol] + Diphosphate [cytosol]. Fatty-acid-CoA ligase (dodecanoate transport via vectoral Co-A coupling), encoded by WP_018973035.1 or WP_018974243.1 or WP_018974620.1.
- Dodecanoyl-CoA (n-C12:0CoA) + H2O -> Coenzyme A + Dodecanoate (n-C12:0) + H+ in the cytosol. Fatty-acid-CoA thioesterase (dodecanoate) (EC 3.1.2.2), encoded by WP_018973761.1.
- ATP [cytosol] + Coenzyme A [cytosol] + H+ [periplasm] + Tetradecanoate (n-C14:0) [periplasm] -> AMP [cytosol] + H+ [cytosol] + Diphosphate [cytosol] + Tetradecanoyl-CoA (n-C14:0CoA) [cytosol]. Fatty-acid-CoA ligase (tetradecanoate transport via vectoral Co-A coupling), encoded by WP_018973035.1 or WP_018974243.1 or WP_018974620.1.
- H2O + Tetradecanoyl-CoA (n-C14:0CoA) -> Coenzyme A + H+ + Tetradecanoate (n-C14:0) in the cytosol. Fatty-acid-CoA thioesterase (tetradecanoate) (EC 3.1.2.2), encoded by WP_018971198.1 or WP_018973761.1.
- ATP [cytosol] + Coenzyme A [cytosol] + H+ [periplasm] + Tetradecenoate (n-C14:1) [periplasm] -> AMP [cytosol] + H+ [cytosol] + Diphosphate [cytosol] + Tetradecenoyl-CoA (n-C14:1CoA) [cytosol]. Fatty-acid-CoA ligase (tetradecenoate transport via vectoral Co-A coupling), encoded by WP_018973035.1 or WP_018974243.1 or WP_018974620.1.
- H2O + Tetradecenoyl-CoA (n-C14:1CoA) -> Coenzyme A + H+ + Tetradecenoate (n-C14:1) in the cytosol. Fatty-acid-CoA thioesterase (tetradecenoate), encoded by WP_018973761.1.
- ATP [cytosol] + Coenzyme A [cytosol] + H+ [periplasm] + Hexadecanoate (n-C16:0) [periplasm] -> AMP [cytosol] + H+ [cytosol] + Palmitoyl-CoA (n-C16:0CoA) [cytosol] + Diphosphate [cytosol]. Fatty-acid-CoA ligase (hexadecanoate transport via vectoral Co-A coupling), encoded by WP_018973035.1 or WP_018974243.1 or WP_018974620.1.
- H2O + Palmitoyl-CoA (n-C16:0CoA) -> Coenzyme A + H+ + Hexadecanoate (n-C16:0) in the cytosol. Fatty-acid-CoA thioesterase (hexadecanoate) (EC 3.1.2.22), encoded by WP_018971198.1 or WP_018973761.1.
- ATP [cytosol] + Coenzyme A [cytosol] + H+ [periplasm] + Hexadecenoate (n-C16:1) [periplasm] -> AMP [cytosol] + H+ [cytosol] + Hexadecenoyl-CoA (n-C16:1CoA) [cytosol] + Diphosphate [cytosol]. Fatty-acid-CoA ligase (hexadecenoate transport via vectoral Co-A coupling), encoded by WP_018973035.1 or WP_018974243.1 or WP_018974620.1.
- H2O + Hexadecenoyl-CoA (n-C16:1CoA) -> Coenzyme A + H+ + Hexadecenoate (n-C16:1) in the cytosol. Fatty-acid-CoA thioesterase (hexadecenoate), encoded by WP_018971198.1 or WP_018973761.1.
- ATP [cytosol] + Coenzyme A [cytosol] + H+ [periplasm] + Octadecanoate (n-C18:0) [periplasm] -> AMP [cytosol] + H+ [cytosol] + Diphosphate [cytosol] + Stearoyl-CoA (n-C18:0CoA) [cytosol]. Fatty-acid-CoA ligase (octadecanoate transport via vectoral Co-A coupling), encoded by WP_018973035.1 or WP_018974243.1 or WP_018974620.1.
- H2O + Stearoyl-CoA (n-C18:0CoA) -> Coenzyme A + H+ + Octadecanoate (n-C18:0) in the cytosol. Fatty-acid-CoA thioesterase (octadecanoate) (EC 3.1.2.2), encoded by WP_018973761.1.
- ATP [cytosol] + Coenzyme A [cytosol] + H+ [periplasm] + Octadecenoate (n-C18:1) [periplasm] -> AMP [cytosol] + H+ [cytosol] + Octadecenoyl-CoA (n-C18:1CoA) [cytosol] + Diphosphate [cytosol]. Fatty-acid-CoA ligase (octadecenoate transport via vectoral Co-A coupling), encoded by WP_018973035.1 or WP_018974243.1 or WP_018974620.1.
- H2O + Octadecenoyl-CoA (n-C18:1CoA) -> Coenzyme A + H+ + Octadecenoate (n-C18:1) in the cytosol. Fatty-acid-CoA thioesterase (octadecenoate), encoded by WP_018973761.1.
- ATP [cytosol] + Coenzyme A [cytosol] + H+ [periplasm] + Hexanoate (n-C6:0) [periplasm] -> AMP [cytosol] + H+ [cytosol] + Hexanoyl-CoA (n-C6:0CoA) [cytosol] + Diphosphate [cytosol]. Fatty-acid-CoA ligase (hexanoate transport via vectoral Co-A coupling), encoded by WP_018973035.1 or WP_018974243.1 or WP_018974620.1.
- H2O + Hexanoyl-CoA (n-C6:0CoA) -> Coenzyme A + H+ + Hexanoate (n-C6:0) in the cytosol. Fatty-acid-CoA thioesterase (hexanoate), encoded by WP_018973761.1.
- ATP [cytosol] + Coenzyme A [cytosol] + H+ [periplasm] + Octanoate (n-C8:0) [periplasm] -> AMP [cytosol] + H+ [cytosol] + Octanoyl-CoA (n-C8:0CoA) [cytosol] + Diphosphate [cytosol]. Fatty-acid-CoA ligase (octanoate transport via vectoral Co-A coupling), encoded by WP_018973035.1 or WP_018974243.1 or WP_018974620.1.
- H2O + Octanoyl-CoA (n-C8:0CoA) -> Coenzyme A + H+ + Octanoate (n-C8:0) in the cytosol. Fatty-acid-CoA thioesterase (octanoate), encoded by WP_018973761.1.
- Acetyl-CoA + D-Glucosamine 1-phosphate -> N-Acetyl-D-glucosamine 1-phosphate + Coenzyme A + H+ in the cytosol. Glucosamine-1-phosphate N-acetyltransferase (EC 2.3.1.157), encoded by WP_018971722.1.
- N-Acetyl-D-glucosamine 1-phosphate + H+ + UTP -> Diphosphate + UDP-N-acetyl-D-glucosamine in the cytosol. UDP-N-acetylglucosamine diphosphorylase (EC 2.7.7.23), encoded by WP_018971722.1.
- Phosphoenolpyruvate + UDP-N-acetyl-D-glucosamine -> Phosphate + UDP-N-acetyl-3-O-(1-carboxyvinyl)-D-glucosamine in the cytosol. UDP-N-acetylglucosamine 1-carboxyvinyltransferase (EC 2.5.1.7), encoded by WP_018974906.1.
- H+ + Nicotinamide adenine dinucleotide phosphate - reduced + UDP-N-acetyl-3-O-(1-carboxyvinyl)-D-glucosamine -> Nicotinamide adenine dinucleotide phosphate + UDP-N-acetylmuramate in the cytosol. UDP-N-acetylenolpyruvoylglucosamine reductase (EC 1.3.1.98), encoded by WP_018973827.1.
- L-Alanine + ATP + UDP-N-acetylmuramate -> ADP + H+ + Phosphate + UDP-N-acetylmuramoyl-L-alanine in the cytosol. UDP-N-acetylmuramoyl-L-alanine synthetase (EC 6.3.2.8), encoded by WP_018972757.1.
- ATP + D-Glutamate + UDP-N-acetylmuramoyl-L-alanine -> ADP + H+ + Phosphate + UDP-N-acetylmuramoyl-L-alanyl-D-glutamate in the cytosol. UDP-N-acetylmuramoyl-L-alanyl-D-glutamate synthetase (EC 6.3.2.9), encoded by WP_018973912.1.
- Meso-2,6-Diaminoheptanedioate + ATP + UDP-N-acetylmuramoyl-L-alanyl-D-glutamate -> ADP + H+ + Phosphate + UDP-N-acetylmuramoyl-L-alanyl-D-gamma-glutamyl-meso-2,6-diaminopimelate in the cytosol. UDP-N-acetylmuramoyl-L-alanyl-D-glutamyl-meso-2,6-diaminopimelate synthetase (EC 6.3.2.13), encoded by WP_018972752.1.
- D-Glucose 1-phosphate + H+ + UTP -> Diphosphate + UDPglucose in the cytosol. UTP-glucose-1-phosphate uridylyltransferase (irreversible) (EC 2.7.7.9), encoded by WP_018971412.1 or WP_018973281.1.
- H2O + 2 Nicotinamide adenine dinucleotide + UDPglucose -> 3 H+ + 2 Nicotinamide adenine dinucleotide - reduced + UDP-D-glucuronate in the cytosol. UDPglucose 6-dehydrogenase (EC 1.1.1.22), encoded by WP_018973713.1.
- D-Fructose 6-phosphate + L-Glutamine -> D-Glucosamine 6-phosphate + L-Glutamate in the cytosol. Glutamine-fructose-6-phosphate transaminase (EC 2.6.1.16), encoded by WP_018971721.1 or WP_026293297.1.
- D-Glucosamine 1-phosphate <-> D-Glucosamine 6-phosphate in the cytosol. Phosphoglucosamine mutase (EC 5.4.2.10), encoded by WP_018973937.1 or WP_018974558.1.
- H2O + 1D-myo-Inositol 1-phosphate -> Myo-Inositol + Phosphate in the cytosol. Myo-inositol 1-phosphatase (EC 3.1.3.25), encoded by WP_018972896.1.
- DTDP-4-dehydro-6-deoxy-L-mannose + H+ + Nicotinamide adenine dinucleotide phosphate - reduced -> DTDP-L-rhamnose + Nicotinamide adenine dinucleotide phosphate in the cytosol. DTDP-4-dehydrorhamnose reductase (EC 1.1.1.133), encoded by WP_018972903.1.
- H2O + Undecaprenyl diphosphate -> H+ + Phosphate + Undecaprenyl phosphate in the cytosol. Undecaprenyl-diphosphatase, encoded by WP_018974248.1 or WP_018974400.1.
- H2O + Undecaprenyl diphosphate -> H+ + Phosphate + Undecaprenyl phosphate in the extracellular space. Undecaprenyl-diphosphatase (periplasm), encoded by WP_018974400.1.
- GDP-D-mannose + H2O -> GMP + 2 H+ + D-Mannose 1-phosphate in the cytosol. GDP-mannose phyrophosphatase (EC 3.6.1.21), encoded by WP_026292970.1.
- GDP + H+ + D-Mannose 1-phosphate -> GDP-D-mannose + Phosphate in the cytosol. Mannose-1-phosphate guanylyltransferase (GDP) (EC 2.7.7.22), encoded by WP_018971412.1 or WP_018972904.1.

Genes: WP_018972921.1, WP_018971402.1, WP_018972376.1, WP_018973707.1, WP_018974101.1, WP_018974566.1, WP_026293088.1, WP_018974564.1, WP_026293536.1, WP_018972548.1, WP_018972758.1, WP_018973600.1, WP_018974669.1, WP_018972191.1, WP_018973761.1, WP_018971198.1, WP_018973035.1, WP_018974243.1, WP_018974620.1, WP_018971722.1, WP_018971412.1, WP_018973281.1, WP_026292970.1, WP_018971721.1, WP_026293297.1, WP_018972904.1, WP_018972896.1, WP_018972754.1, WP_018973937.1, WP_018974558.1, WP_018972903.1, WP_018972752.1, WP_018974906.1, WP_018971675.1, WP_018972756.1, WP_018973912.1, WP_018972757.1, WP_018973827.1, WP_018974248.1, WP_018974400.1, WP_018973713.1, WP_026293189.1